2-deoxy-D-ribose 1-phosphate degradation in Thermanaeromonas toyohensis ToBE

Class: Carbohydrate degradation. Proteins placed by automatic annotation (unreviewed entries).

Sub-pathway: D-glyceraldehyde 3-phosphate and acetaldehyde from 2-deoxy-alpha-D-ribose 1-phosphate
Step 2 of 2: deoxyribose-phosphate aldolase (EC 4.1.2.4). Genes: deoC (SAMN00808754_2526, A0A1W1VZD5)
  2-deoxy-D-ribose 5-phosphate = D-glyceraldehyde 3-phosphate + acetaldehyde [RHEA:12821]
